Protein modification > phosphorylation > CAMK protein kinase superfamily > SNF1-related protein kinase (SnRK2)
Triticum aestivum, MapMan bin assignment (PLAZA 5.0)

Identifier: 18.4.5.2
Parent bin: Protein modification > phosphorylation > CAMK protein kinase superfamily

Genes assigned to this bin (32):
- LOC100038338 (abscisic acid-inducible protein kinase-like)
- LOC100415889 (serine/threonine-protein kinase SAPK4)
- LOC123044161 (serine/threonine-protein kinase SAPK2)
- LOC123045485 (serine/threonine-protein kinase SAPK7)
- LOC123046972 (abscisic acid-inducible protein kinase-like)
- LOC123047577 (serine/threonine-protein kinase SAPK5)
- LOC123052041 (serine/threonine-protein kinase SAPK2)
- LOC123052140 (serine/threonine-protein kinase SAPK3)
- LOC123053332 (serine/threonine-protein kinase SAPK7)
- LOC123055391 (serine/threonine-protein kinase SAPK5)
- LOC123057198 (serine/threonine-protein kinase SAPK4)
- LOC123071567 (serine/threonine-protein kinase SAPK4)
- LOC123079902 (serine/threonine-protein kinase SAPK4)
- LOC123086833 (serine/threonine-protein kinase SAPK10)
- LOC123091135 (serine/threonine-protein kinase SAPK10)
- LOC123096140 (serine/threonine-protein kinase SAPK10)
- LOC123102395 (serine/threonine-protein kinase SAPK9)
- LOC123105130 (serine/threonine-protein kinase SAPK8)
- LOC123110571 (serine/threonine-protein kinase SAPK9)
- LOC123113423 (serine/threonine-protein kinase SAPK8)
- LOC123119590 (serine/threonine-protein kinase SAPK9)
- LOC123122937 (serine/threonine-protein kinase SAPK8)
- LOC123128214 (serine/threonine-protein kinase SAPK3)
- LOC123134625 (serine/threonine-protein kinase SAPK4)
- LOC123153874 (serine/threonine-protein kinase SAPK10-like)
- LOC123182135 (serine/threonine-protein kinase SAPK4)
- LOC123187909 (serine/threonine-protein kinase SAPK2)
- LOC123189234 (serine/threonine-protein kinase SAPK7)
- LOC123191205 (serine/threonine-protein kinase SAPK5)
- LOC542953 (serine/threonine-protein kinase SAPK10)
- LOC543221 (abscisic acid-inducible protein kinase-like)
- TraesCS1B03G0660400
